Chlorella Ohadii GEM (fayazsoleymani/c_ohadii_GEM): L-isoleucine biosynthesis IV
Organism: Chlorella ohadii
3 reactions and 6 genes.
The model file names no subsystems; reactions are grouped by the subsystem or pathway that their identifiers have in BiGG, VMH, KEGG or MetaCyc, so a group may be only a fragment of its pathway.

1. 2,3-dihydroxy-3-methylvalerate hydro-lyase;dihydroxy-acid dehydratase;(R)-2,3-dihydroxy-3-methylpentanoate dehydratase (DIHYDROXYMETVALDEHYDRAT-RXN), EC 4.2.1.9
   (R)-2,3-dihydroxy-3-methylpentanoate [chloroplast] + 2.16801e-05 prot_KAI7836238.1 [0] → H2O [chloroplast] + (S)-3-methyl-2-oxopentanoate [chloroplast]
   Genes: KAI7844047.1

2. pyruvate:2-oxobutanoate acetaldehydetransferase (decarboxylating);acetohydroxybutanoate synthase;(S)-2-aceto-2-hydroxybutanoate synthase (arm_ACETOOHBUTSYN-RXN), EC 2.2.1.6
   H+ [chloroplast] + pyruvate [chloroplast] + 2-oxobutanoate [chloroplast] → pmet_ACETOOHBUTSYN-RXN [0]
   Genes: KAI7837666.1 and KAI7837667.1 and KAI7844557.1

3. L-isoleucine:2-oxoglutarate aminotransferase;branched-chain-amino-acid aminotransferase;isoleucine transaminase (BRANCHED-CHAINAMINOTRANSFERILEU-RXN_r), EC 2.6.1.42
   (S)-3-methyl-2-oxopentanoate + L-glutamate → 2-oxoglutarate + L-isoleucine  (cytoplasm)
   Genes: KAI7837354.1 or KAI7843526.1

Genes: KAI7844047.1, KAI7837666.1, KAI7837667.1, KAI7844557.1, KAI7837354.1, KAI7843526.1